MapMan bin: RNA processing > mRNA silencing > transacting siRNA pathway > DRB4-DRB7.1 dsRNA-binding regulator complex
Species: Oropetium thomaeum
Database: MapMan bin assignment (PLAZA 5.0)
Identifier: 16.9.1.4
Parent bin: RNA processing > mRNA silencing > transacting siRNA pathway
Child terms with annotated genes: RNA processing > mRNA silencing > transacting siRNA pathway > DRB4-DRB7.1 dsRNA-binding regulator complex > component DRB7 (2)

RNA processing > mRNA silencing > transacting siRNA pathway > DRB4-DRB7.1 dsRNA-binding regulator complex > component DRB7 (2):
Ot_Chr2_g06076, Ot_Chr6_g12079
